RNA processing > pre-mRNA splicing > spliceosome-associated non-snRNP factor activities > SMU splicing factor complex > component SMU2
Panicum hallii, MapMan bin assignment (PLAZA 5.0)

Identifier: 16.2.6.10.2
Parent bin: RNA processing > pre-mRNA splicing > spliceosome-associated non-snRNP factor activities > SMU splicing factor complex

Genes assigned to this bin (2):
- Pahal.3G023800
- Pahal.8G027600
